Organism: Rattus norvegicus (translated from human by orthology)
Evidence: text mining, prediction, high-throughput screens or automatic expansion of pathway diagrams; not curated as such by hand

Text-mined or predicted regulation:
- Transcription factors without a cited paper, each regulates transcription of [this gene product]: Foxa1, Gata3, Spi1, Tal1 [PAZAR, DoRothEA confidence D]

Target: Kpna4
Identifier: F7FQB8